# Arginine biosynthesis - Mycovorax composti
KEGG pathway cbam00220
Organism: Mycovorax composti (Prokaryotes > Bacteria > Bacteroidota > Mycovorax)
Projected from a reference pathway through KEGG orthologs, so not all of it need apply to this organism.
Only part of this genome's gene assignments is listed here.
Class: Metabolism > Amino acid metabolism

Arginine biosynthesis, glutamate => acetylcitrulline => arginine (module M00845, partly present)
1) L-Glutamate => N-Acetyl-L-glutamate. Reaction R00259.
2) N-Acetyl-L-glutamate => N-Acetyl-L-glutamate 5-phosphate. Reaction R02649.
3) N-Acetyl-L-glutamate 5-phosphate => N-Acetyl-L-glutamate 5-semialdehyde. N-Acetyl-L-glutamate 5-semialdehyde + Orthophosphate + NADP+ <=> N-Acetyl-L-glutamate 5-phosphate + NADPH + H+ (R03443, EC 1.2.1.38). Catalysed by N-acetyl-gamma-glutamyl-phosphate reductase: argC (PIECOFPK_01418).
4) N-Acetyl-L-glutamate 5-semialdehyde => N-Acetylornithine. N-Acetylornithine + 2-Oxoglutarate <=> N-Acetyl-L-glutamate 5-semialdehyde + L-Glutamate (R02283, EC 2.6.1.11). Catalysed by acetylornithine/N-succinyldiaminopimelate aminotransferase: lysJ_1 (PIECOFPK_00317).
5) N-Acetylornithine + Carbamoyl phosphate => N-Acetyl-L-citrulline. Reaction R07245.
6) N-Acetyl-L-citrulline => L-Citrulline. Reaction R09107.
7) L-Citrulline + L-Aspartate => N-(L-Arginino)succinate. ATP + L-Citrulline + L-Aspartate <=> AMP + Diphosphate + N-(L-Arginino)succinate (R01954, EC 6.3.4.5). Catalysed by argininosuccinate synthase: argG (PIECOFPK_01417).
8) N-(L-Arginino)succinate => L-Arginine + Fumarate. N-(L-Arginino)succinate <=> Fumarate + L-Arginine (R01086, EC 4.3.2.1). Catalysed by argininosuccinate lyase: argH (PIECOFPK_00321).

Ornithine-ammonia cycle (module M00978, partly present)
1) Ammonia => L-Glutamine. ATP + L-Glutamate + Ammonia <=> ADP + Orthophosphate + L-Glutamine (R00253, EC 6.3.1.2). Catalysed by glutamine synthetase: glnA (PIECOFPK_01345).
2) L-Glutamine => Carbamoyl phosphate. 2 ATP + L-Glutamine + HCO3- + H2O <=> 2 ADP + Orthophosphate + L-Glutamate + Carbamoyl phosphate (R00575, EC 6.3.5.5). Catalysed by carbamoyl-phosphate synthase large subunit: carB (PIECOFPK_00814); carbamoyl-phosphate synthase small subunit: carA (PIECOFPK_00158).
3) Carbamoyl phosphate => L-Citrulline. Reaction R01398.
4) L-Citrulline => N-(L-Arginino)succinate. Reaction R01954 (argG), as in step 7 of module M00845.
5) N-(L-Arginino)succinate => L-Arginine. Reaction R01086 (argH), as in step 8 of module M00845.
6) L-Arginine => CO2 + Ammonia. Reaction R13308.

Further reactions
L-Glutamate <=> Ammonia. L-Glutamate + NAD+ + H2O <=> 2-Oxoglutarate + Ammonia + NADH + H+ (R00243, EC 1.4.1.3). Catalysed by glutamate dehydrogenase (NAD(P)+): gdhA_1 (PIECOFPK_01305).
L-Glutamate <=> Ammonia. L-Glutamate + NADP+ + H2O <=> 2-Oxoglutarate + Ammonia + NADPH + H+ (R00248, EC 1.4.1.3, 1.4.1.4). Catalysed by glutamate dehydrogenase (NAD(P)+): gdhA_1; glutamate dehydrogenase (NADP+): gdhA_2 (PIECOFPK_01413).
L-Glutamine => Ammonia. L-Glutamine + H2O <=> L-Glutamate + Ammonia (R00256, EC 6.3.5.5). Catalysed by carbamoyl-phosphate synthase large subunit: carB; carbamoyl-phosphate synthase small subunit: carA.
2-Oxoglutarate => L-Glutamate. L-Aspartate + 2-Oxoglutarate <=> Oxaloacetate + L-Glutamate (R00355, EC 2.6.1.1). Catalysed by aspartate aminotransferase: PIECOFPK_01948.
